# Glycine, serine and threonine metabolism - Mycolicibacterium aichiense
KEGG pathway maic00260
Organism: Mycolicibacterium aichiense (Prokaryotes > Bacteria > Actinomycetota > Mycolicibacterium)
Derived from the reference map by orthology, which does not show that the pathway is active here.
Class: Metabolism > Amino acid metabolism

Serine is derived from 3-phospho-D-glycerate, an intermediate of glycolysis, and glycine is derived from serine. Threonine is an essential amino acid, which animals cannot synthesize. In bacteria and plants, threonine is derived from aspartate.

[Threonine biosynthesis, aspartate => homoserine => threonine (module M00018, complete in this genome)]
1. L-Aspartate => 4-Phospho-L-aspartate. ATP + L-Aspartate <=> ADP + 4-Phospho-L-aspartate (R00480, EC 2.7.2.4). Catalysed by aspartate kinase: ask (MAIC_03480).
2. 4-Phospho-L-aspartate => L-Aspartate 4-semialdehyde. L-Aspartate 4-semialdehyde + Orthophosphate + NADP+ <=> 4-Phospho-L-aspartate + NADPH + H+ (R02291, EC 1.2.1.11). Catalysed by aspartate-semialdehyde dehydrogenase: asd (MAIC_03490).
3. L-Aspartate 4-semialdehyde <=> L-Homoserine. L-Homoserine + NAD+ <=> L-Aspartate 4-semialdehyde + NADH + H+ (R01773, EC 1.1.1.3). Catalysed by homoserine dehydrogenase: MAIC_39510. Alternatively: L-Homoserine + NADP+ <=> L-Aspartate 4-semialdehyde + NADPH + H+ (R01775, EC 1.1.1.3). Catalysed by homoserine dehydrogenase: MAIC_39510.
4. L-Homoserine => O-Phospho-L-homoserine. ATP + L-Homoserine <=> ADP + O-Phospho-L-homoserine (R01771, EC 2.7.1.39). Catalysed by homoserine kinase: thrB (MAIC_39490).
5. O-Phospho-L-homoserine => L-Threonine. O-Phospho-L-homoserine + H2O <=> L-Threonine + Orthophosphate (R01466, EC 4.2.3.1). Catalysed by threonine synthase: MAIC_28830, thrC (MAIC_39500).

[Ectoine biosynthesis, aspartate => ectoine (module M00033, complete in this genome)]
1. L-Aspartate => 4-Phospho-L-aspartate. Reaction R00480 (ask), as in step 1 of module M00018.
2. 4-Phospho-L-aspartate => L-Aspartate 4-semialdehyde. Reaction R02291 (asd), as in step 2 of module M00018.
3. L-Aspartate 4-semialdehyde => L-2,4-Diaminobutanoate. L-Glutamate + L-Aspartate 4-semialdehyde <=> 2-Oxoglutarate + L-2,4-Diaminobutanoate (R06977, EC 2.6.1.76). Catalysed by diaminobutyrate-2-oxoglutarate transaminase: ectB (MAIC_44780).
4. L-2,4-Diaminobutanoate => N(gamma)-Acetyldiaminobutyrate. L-2,4-Diaminobutanoate + Acetyl-CoA <=> N(gamma)-Acetyldiaminobutyrate + CoA (R06978, EC 2.3.1.178). Catalysed by L-2,4-diaminobutyric acid acetyltransferase: ectA (MAIC_44790).
5. N(gamma)-Acetyldiaminobutyrate => Ectoine. N(gamma)-Acetyldiaminobutyrate <=> H2O + Ectoine (R06979, EC 4.2.1.108). Catalysed by L-ectoine synthase: ectC (MAIC_44770).

[Serine biosynthesis, glycerate-3P => serine (module M00020, complete in this genome)]
1. 3-Phospho-D-glycerate <=> 3-Phosphonooxypyruvate. 3-Phospho-D-glycerate + NAD+ <=> 3-Phosphonooxypyruvate + NADH + H+ (R01513, EC 1.1.1.95). Catalysed by D-3-phosphoglycerate dehydrogenase / 2-oxoglutarate reductase: serA_2 (MAIC_17940).
2. 3-Phosphonooxypyruvate <=> O-Phospho-L-serine. O-Phospho-L-serine + 2-Oxoglutarate <=> 3-Phosphonooxypyruvate + L-Glutamate (R04173, EC 2.6.1.52). Catalysed by phosphoserine aminotransferase: serC (MAIC_08390).
3. O-Phospho-L-serine => L-Serine. O-Phospho-L-serine + H2O <=> L-Serine + Orthophosphate (R00582, EC 3.1.3.3). Catalysed by phosphoserine phosphatase: serB (MAIC_17100).

[Glycine cleavage system (module M00621, complete in this genome)]
1. Glycine + Lipoylprotein <=> [Protein]-S8-aminomethyldihydrolipoyllysine + CO2 (R03425, EC 1.4.4.2). Catalysed by glycine cleavage system P protein (glycine dehydrogenase): gcvP (MAIC_29630).
2. [Protein]-S8-aminomethyldihydrolipoyllysine + Tetrahydrofolate <=> Dihydrolipoylprotein + 5,10-Methylenetetrahydrofolate + Ammonia (R04125, EC 2.1.2.10). Catalysed by glycine cleavage system T protein (aminomethyltransferase): gcvT (MAIC_33560).
3. Dihydrolipoylprotein => Lipoylprotein. Dihydrolipoylprotein + NAD+ <=> Lipoylprotein + NADH + H+ (R03815, EC 1.8.1.4). Catalysed by dihydrolipoyl dehydrogenase: lpdA (MAIC_49170).
4. From the substrate of step 2: Glycine + Tetrahydrofolate => Ammonia + 5,10-Methylenetetrahydrofolate. Glycine + Tetrahydrofolate + NAD+ <=> 5,10-Methylenetetrahydrofolate + Ammonia + CO2 + NADH + H+ (R01221, EC 1.4.1.27). Catalysed by glycine cleavage system P protein (glycine dehydrogenase): gcvP; dihydrolipoyl dehydrogenase: lpdA; glycine cleavage system T protein (aminomethyltransferase): gcvT; glycine cleavage system H protein: gcvH (MAIC_29680).

[Cysteine biosynthesis, homocysteine + serine => cysteine (module M00338, complete in this genome)]
1. L-Serine + L-Homocysteine => L-Cystathionine. L-Serine + L-Homocysteine <=> L-Cystathionine + H2O (R01290, EC 4.2.1.22). Catalysed by cystathionine beta-synthase: MAIC_44190.
2. L-Cystathionine <=> L-Cysteine. L-Cystathionine + H2O <=> L-Cysteine + Ammonia + 2-Oxobutanoate (R01001, EC 4.4.1.1). Catalysed by cystathionine gamma-lyase: MAIC_18080.

[Further reactions]
  Glycine <=> L-Serine. 5,10-Methylenetetrahydrofolate + Glycine + H2O <=> Tetrahydrofolate + L-Serine (R00945, EC 2.1.2.1). Catalysed by glycine hydroxymethyltransferase: glyA (MAIC_44000).
  L-Serine => Pyruvate. L-Serine <=> Pyruvate + Ammonia (R00220, EC 4.3.1.19). Catalysed by threonine dehydratase: ilvA (MAIC_24890).
  Betaine aldehyde => Betaine. Betaine aldehyde + NAD+ + H2O <=> Betaine + NADH + 2 H+ (R02565, EC 1.2.1.8). Catalysed by betaine-aldehyde dehydrogenase: MAIC_12120, MAIC_22280.
  Betaine aldehyde => Betaine. Betaine aldehyde + NADP+ + H2O <=> Betaine + NADPH + 2 H+ (R02566, EC 1.2.1.8). Catalysed by betaine-aldehyde dehydrogenase: MAIC_12120, MAIC_22280.
  Ectoine => 5-Hydroxyectoine. Ectoine + 2-Oxoglutarate + Oxygen <=> 5-Hydroxyectoine + Succinate + CO2 (R08050, EC 1.14.11.55). Catalysed by ectoine hydroxylase: thpD (MAIC_44760).
  L-Threonine <=> Glycine. L-Threonine <=> Glycine + Acetaldehyde (R00751, EC 4.1.2.48). Catalysed by threonine aldolase: ltaE (MAIC_34970).
  Aminoacetone => Methylglyoxal. Aminoacetone + H2O + Oxygen <=> Methylglyoxal + Ammonia + Hydrogen peroxide (R02529, EC 1.4.3.21, 1.4.3.4). Catalysed by monoamine oxidase: MAIC_02990, aofH (MAIC_14630), MAIC_36520; primary-amine oxidase: MAIC_18840.
  Glycine <=> L-Allothreonine. L-Allothreonine <=> Glycine + Acetaldehyde (R06171, EC 4.1.2.48). Catalysed by threonine aldolase: ltaE.
  L-Threonine => 2-Oxobutanoate. L-Threonine <=> 2-Oxobutanoate + Ammonia (R00996, EC 4.3.1.19). Catalysed by threonine dehydratase: ilvA.
  L-Serine => L-Cysteine. L-Serine + Hydrogen sulfide <=> L-Cysteine + H2O (R00891, EC 4.2.1.22). Catalysed by cystathionine beta-synthase: MAIC_44190.
  L-Serine => Phosphatidylserine. CDP-diacylglycerol + L-Serine <=> CMP + Phosphatidylserine (R01800, EC 2.7.8.8). Catalysed by CDP-diacylglycerol---serine O-phosphatidyltransferase: MAIC_49600.
  L-Serine => L-Tryptophan. L-Serine + Indoleglycerol phosphate <=> L-Tryptophan + D-Glyceraldehyde 3-phosphate + H2O (R02722, EC 4.2.1.20). Catalysed by tryptophan synthase alpha chain: trpA (MAIC_25240); tryptophan synthase beta chain: trpB (MAIC_25230).
  D-Glycerate => 2-Phospho-D-glycerate. D-Glycerate + ATP <=> 2-Phospho-D-glycerate + ADP (R08572, EC 2.7.1.165). Catalysed by glycerate 2-kinase: MAIC_33490.
  2-Phospho-D-glycerate <=> 3-Phospho-D-glycerate (R01518, EC 5.4.2.11). Catalysed by 2,3-bisphosphoglycerate-dependent phosphoglycerate mutase: gpmA (MAIC_48860).

[Compounds on the reference map, across all species]
CO2; Ammonia; Pyruvate; Glycine; Glyoxylate; L-Aspartate; L-Serine; L-Tryptophan; L-Cysteine; Tetrahydrofolate; 2-Oxobutanoate; Choline; 5,10-Methylenetetrahydrofolate; Hydroxypyruvate; L-Threonine; 3-Phospho-D-glycerate; Sarcosine; D-Glycerate; L-Homoserine; Creatine; 5-Aminolevulinate; L-Aspartate 4-semialdehyde; Methylglyoxal; Betaine aldehyde; Guanidinoacetate; 2-Phospho-D-glycerate; Betaine; D-Serine; 1,3-Diaminopropane; O-Phospho-L-serine; N,N-Dimethylglycine; O-Phospho-L-homoserine; [Protein]-S8-aminomethyldihydrolipoyllysine; Aminoacetone; Lipoylprotein; L-Cystathionine; Phosphatidylserine; Dihydrolipoylprotein; 4-Phospho-L-aspartate; (R)-1-Aminopropan-2-ol; 3-Phosphonooxypyruvate; L-2,4-Diaminobutanoate; L-2-Amino-3-oxobutanoic acid; L-Allothreonine; Ectoine; N(gamma)-Acetyldiaminobutyrate; 5-Hydroxyectoine; N(alpha)-Acetyl-L-2,4-diaminobutyrate

[Modules complete in this genome]
  Serine biosynthesis, glycerate-3P => serine (M00020)
  Ectoine biosynthesis, aspartate => ectoine (M00033)
  Cysteine biosynthesis, homocysteine + serine => cysteine (M00338)
  Threonine biosynthesis, aspartate => homoserine => threonine (M00018)
  Glycine cleavage system (M00621)

[Related pathways]
  Glycolysis / Gluconeogenesis; Citrate cycle (TCA cycle); Purine metabolism; Alanine, aspartate and glutamate metabolism; Cysteine and methionine metabolism; Valine, leucine and isoleucine biosynthesis; Lysine biosynthesis; Arginine and proline metabolism; Cyanoamino acid metabolism; D-Amino acid metabolism; Glycerophospholipid metabolism; Sphingolipid metabolism; Pyruvate metabolism; Glyoxylate and dicarboxylate metabolism; Propanoate metabolism; Methane metabolism; Porphyrin metabolism; Sulfur metabolism
